Organism: Pontivivens insulae. Proteins placed by automatic annotation (unreviewed entries).

Sub-pathway: thiamine phosphate from 4-amino-2-methyl-5-diphosphomethylpyrimidine and 4-methyl-5-(2-phosphoethyl)-thiazole
Step 1 of 1: thiamine phosphate synthase (EC 2.5.1.3). Genes: thiE_1 (POI8812_00294, A0A2R8A6Y2)
  4-methyl-5-(2-phosphooxyethyl)-thiazole + 4-amino-2-methyl-5-(diphosphooxymethyl)pyrimidine + H(+) = thiamine phosphate + diphosphate [RHEA:22328]
  2-(2-carboxy-4-methylthiazol-5-yl)ethyl phosphate + 4-amino-2-methyl-5-(diphosphooxymethyl)pyrimidine + 2 H(+) = thiamine phosphate + CO2 + diphosphate [RHEA:47848]
  2-[(2R,5Z)-2-carboxy-4-methylthiazol-5(2H)-ylidene]ethyl phosphate + 4-amino-2-methyl-5-(diphosphooxymethyl)pyrimidine + 2 H(+) = thiamine phosphate + CO2 + diphosphate [RHEA:47844]

Not placed at a step:
Member: thiazole synthase (EC 2.8.1.10). Genes: thiG (POI8812_00295, A0A2R8A7J1)
  [ThiS sulfur-carrier protein]-C-terminal-Gly-aminoethanethioate + 2-iminoacetate + 1-deoxy-D-xylulose 5-phosphate = [ThiS sulfur-carrier protein]-C-terminal Gly-Gly + 2-[(2R,5Z)-2-carboxy-4-methylthiazol-5(2H)-ylidene]ethyl phosphate + 2 H2O + H(+) [RHEA:26297]
Member: aminopyrimidine aminohydrolase (EC 3.5.99.2). Genes: tenA (POI8812_00291, A0A2R8A720)
  4-amino-5-aminomethyl-2-methylpyrimidine + H2O = 4-amino-5-hydroxymethyl-2-methylpyrimidine + NH4(+) [RHEA:31799]
  thiamine + H2O = 5-(2-hydroxyethyl)-4-methylthiazole + 4-amino-5-hydroxymethyl-2-methylpyrimidine + H(+) [RHEA:17509]
Other members. Genes: thiD (POI8812_00298, A0A2R8A6X9)

Pathway: thiamine diphosphate biosynthesis (cofactor biosynthesis) in Pontivivens insulae.
